# Biotin metabolism - Tenacibaculum finnmarkense
KEGG pathway tfi00780
Organism: Tenacibaculum finnmarkense (Prokaryotes > Bacteria > Bacteroidota > Tenacibaculum)
Projected from a reference pathway through KEGG orthologs, so not all of it need apply to this organism.
Only part of this genome's gene assignments is listed here.
Class: Metabolism > Metabolism of cofactors and vitamins

[Biotin biosynthesis, pimeloyl-ACP/CoA => biotin (module M00123, complete in this genome)]
1) Pimeloyl-[acyl-carrier protein] => 8-Amino-7-oxononanoate. Reaction R10124.
2) New starting compound: Pimeloyl-CoA => 8-Amino-7-oxononanoate. Reaction R03210.
3) 8-Amino-7-oxononanoate => 7,8-Diaminononanoate. S-Adenosyl-L-methionine + 8-Amino-7-oxononanoate <=> S-Adenosyl-4-methylthio-2-oxobutanoate + 7,8-Diaminononanoate (R03231, EC 2.6.1.62). Catalysed by adenosylmethionine---8-amino-7-oxononanoate aminotransferase: bioA (PJJ26_01905).
4) 7,8-Diaminononanoate => Dethiobiotin. ATP + 7,8-Diaminononanoate + CO2 <=> ADP + Orthophosphate + Dethiobiotin (R03182, EC 6.3.3.3). Catalysed by dethiobiotin synthetase: bioD (PJJ26_01910).
5) Dethiobiotin => Biotin. Dethiobiotin + Sulfur donor + 2 S-Adenosyl-L-methionine + 2 e- + 2 H+ <=> Biotin + 2 L-Methionine + 2 5'-Deoxyadenosine (R01078, EC 2.8.1.6). Catalysed by biotin synthase: bioB (PJJ26_01890).

[Pimeloyl-ACP biosynthesis, BioC-BioH pathway, malonyl-ACP => pimeloyl-ACP (module M00572, partly present)]
1) Malonyl-[acyl-carrier protein] => Malonyl-[acp] methyl ester. Reaction R09543.
2) Malonyl-[acp] methyl ester => 3-Ketoglutaryl-[acp] methyl ester. Malonyl-[acp] methyl ester + Malonyl-[acyl-carrier protein] <=> 3-Ketoglutaryl-[acp] methyl ester + CO2 + Acyl-carrier protein (R10115, EC 2.3.1.179). Catalysed by 3-oxoacyl-[acyl-carrier-protein] synthase II: fabF (PJJ26_12025).
3) 3-Ketoglutaryl-[acp] methyl ester => 3-Hydroxyglutaryl-[acp] methyl ester. 3-Ketoglutaryl-[acp] methyl ester + NADPH + H+ <=> 3-Hydroxyglutaryl-[acp] methyl ester + NADP+ (R10116, EC 1.1.1.100). Catalysed by 3-oxoacyl-[acyl-carrier protein] reductase: fabG (PJJ26_06165).
4) 3-Hydroxyglutaryl-[acp] methyl ester => Enoylglutaryl-[acp] methyl ester. Reaction R10117.
5) Enoylglutaryl-[acp] methyl ester => Glutaryl-[acp] methyl ester. Enoylglutaryl-[acp] methyl ester + NADPH + H+ <=> Glutaryl-[acp] methyl ester + NADP+ (R10118, EC 1.3.1.10). Catalysed by enoyl-[acyl-carrier protein] reductase I: PJJ26_07655.
6) Glutaryl-[acp] methyl ester => 3-Ketopimeloyl-[acp] methyl ester. Glutaryl-[acp] methyl ester + Malonyl-[acyl-carrier protein] <=> 3-Ketopimeloyl-[acp] methyl ester + CO2 + Acyl-carrier protein (R10119, EC 2.3.1.179). Catalysed by 3-oxoacyl-[acyl-carrier-protein] synthase II: fabF.
7) 3-Ketopimeloyl-[acp] methyl ester => 3-Hydroxypimeloyl-[acp] methyl ester. 3-Ketopimeloyl-[acp] methyl ester + NADPH + H+ <=> 3-Hydroxypimeloyl-[acp] methyl ester + NADP+ (R10120, EC 1.1.1.100). Catalysed by 3-oxoacyl-[acyl-carrier protein] reductase: fabG.
8) 3-Hydroxypimeloyl-[acp] methyl ester => Enoylpimeloyl-[acp] methyl ester. Reaction R10121.
9) Enoylpimeloyl-[acp] methyl ester => Pimeloyl-[acyl-carrier protein] methyl ester. Enoylpimeloyl-[acp] methyl ester + NADPH + H+ <=> Pimeloyl-[acyl-carrier protein] methyl ester + NADP+ (R10122, EC 1.3.1.10). Catalysed by enoyl-[acyl-carrier protein] reductase I: PJJ26_07655.
10) Pimeloyl-[acyl-carrier protein] methyl ester => Pimeloyl-[acyl-carrier protein]. Reaction R09725.

[Further reactions]
8-Amino-7-(carboxyamino)nonanoate => Dethiobiotin. 8-Amino-7-(carboxyamino)nonanoate + ATP <=> Dethiobiotin + ADP + Orthophosphate (R12934, EC 6.3.3.3). Catalysed by dethiobiotin synthetase: bioD.

[Modules complete in this genome]
Biotin biosynthesis, pimeloyl-ACP/CoA => biotin (M00123)
